Organism: Carica papaya
Source: MapMan bin assignment (PLAZA 5.0)

Genes assigned to this bin (2):
- Cpa.g.sc11.32
- Cpa.g.sc112.63

MapMan bin: Protein modification > phosphorylation > TKL protein kinase superfamily > receptor-like protein kinase (RLCK-IV)
Identifier: 18.4.1.34
Parent bin: Protein modification > phosphorylation > TKL protein kinase superfamily
